Organism: Solanum tuberosum
Source: MapMan bin assignment (Mercator4 v7, UniTato)

1 (2):
Soltu.DM.02G016930, Soltu.DM.11G022570

Transcriptional regulator (6):
Soltu.DM.11G001260, Soltu.DM.04G034570, Soltu.DM.06G018850, Soltu.DM.08G022200, Soltu.DM.05G020820, Soltu.DM.08G003720

MapMan bin: Plant organogenesis > leaf formation > abaxial polarity > regulatory ARF-KAN complex
Identifier: 29.1.2.1
Parent bin: Plant organogenesis > leaf formation > abaxial polarity
Child terms with annotated genes: 29 > 1 > 2 > 1 > 1 (2); Plant organogenesis > leaf formation > abaxial polarity > regulatory ARF-KAN complex > transcriptional regulator *(KAN) (6)
